Polypeptide chain elongation in Limibacillus halophilus

Class: Protein biosynthesis. Proteins placed by automatic annotation (unreviewed entries).

Other members. Genes: efp (FHR98_001083, A0A839SPS3)
